EMBL GEMs Rickettsia asembonensis NMRCii: Cofactor and Prosthetic Group Biosynthesis
Organism: Rickettsia asembonensis NMRCii
68 reactions and 39 genes.
The model file names no subsystems; reactions are grouped by the subsystem or pathway that their identifiers have in BiGG, VMH, KEGG or MetaCyc, so a group may be only a fragment of its pathway.

- Dethiobiotin + 2 Sulfur ⇌ Biotin + Hydrogen sulfide in the cytosol. Biotin synthase (EC 2.8.1.6), no gene assigned.
- ATP + Dihydropteroate + L-Glutamate → ADP + 7,8-Dihydrofolate + H+ + Phosphate in the cytosol. Dihydrofolate synthase (EC 6.3.2.17), encoded by WP_041077978.1.
- 7,8-Dihydrofolate + H+ + NADPH ⇌ NADP+ + 5,6,7,8-Tetrahydrofolate in the cytosol. Dihydrofolate reductase (EC 1.5.1.3), no gene assigned.
- H+ + 1-hydroxy-2-methyl-2-(E)-butenyl 4-diphosphate + NADH → Dimethylallyl diphosphate + H2O + NAD+ in the cytosol. 1-hydroxy-2-methyl-2-(E)-butenyl 4-diphosphate reductase (dmpp) (EC 1.17.1.2), encoded by WP_041079149.1.
- Dimethylallyl diphosphate + Isopentenyl diphosphate → Geranyl diphosphate + Diphosphate in the cytosol. Dimethylallyltranstransferase (EC 2.5.1.1), encoded by WP_041078606.1.
- Geranyl diphosphate + Isopentenyl diphosphate → Farnesyl diphosphate + Diphosphate in the cytosol. Geranyltranstransferase (EC 2.5.1.10), encoded by WP_041078606.1.
- Farnesyl diphosphate + H2O + Protoheme → Heme O + Diphosphate in the cytosol. Heme O synthase (EC 2.5.1.-), encoded by WP_041079162.1.
- Farnesyl diphosphate + 5 Isopentenyl diphosphate → All-trans-Octaprenyl diphosphate + 5 Diphosphate in the cytosol. Octaprenyl pyrophosphate synthase (EC 2.5.1.90), encoded by WP_041078606.1.
- 1,4-Dihydroxy-2-naphthoate + All-trans-Octaprenyl diphosphate → 2-Demethylmenaquinone 8 + CO2 + H+ + Diphosphate in the cytosol. 1,4-dihydroxy-2-naphthoate octaprenyltransferase, no gene assigned.
- 2-Demethylmenaquinone 8 + S-Adenosyl-L-methionine → S-Adenosyl-L-homocysteine + H+ + Menaquinone 8 in the cytosol. S-adenosylmethione:2-demethylmenaquinone methyltransferase, encoded by WP_041078910.1.
- 1,4-Dihydroxy-2-naphthoate + H+ + All-trans-Octaprenyl diphosphate → 2-Demethylmenaquinol 8 + CO2 + Diphosphate in the cytosol. 1,4-dihydroxy-2-naphthoate octaprenyltransferase (EC 2.5.1.74), no gene assigned.
- 2-Demethylmenaquinol 8 + S-Adenosyl-L-methionine → S-Adenosyl-L-homocysteine + H+ + Menaquinol 8 in the cytosol. S-adenosylmethione:2-demthylmenaquinole methyltransferase (menaquinone 8) (EC 2.1.1.163), encoded by WP_041078910.1.
- 4-Hydroxybenzoate + All-trans-Octaprenyl diphosphate → 3-Octaprenyl-4-hydroxybenzoate + Diphosphate in the cytosol. Hydroxybenzoate octaprenyltransferase (EC 2.5.1.39), encoded by WP_041078900.1.
- 3-Octaprenyl-4-hydroxybenzoate + H+ → 2-Octaprenylphenol + CO2 in the cytosol. Octaprenyl-hydroxybenzoate decarboxylase (EC 4.1.1.98), encoded by WP_041079473.1 or WP_041079523.1 or (WP_041079473.1 and WP_041079523.1).
- 2-Octaprenylphenol + 0.5 O2 → 2-Octaprenyl-6-hydroxyphenol in the cytosol. 2-Octaprenylphenol hydroxylase, encoded by WP_041078911.1.
- Farnesyl diphosphate + 8 Isopentenyl diphosphate → 8 Diphosphate + Undecaprenyl diphosphate in the cytosol. Undecaprenyl diphosphate synthase (EC 2.5.1, 2.5.1.31, 2.5.1.), encoded by WP_041077740.1.
- Isopentenyl diphosphate ⇌ Dimethylallyl diphosphate in the cytosol. Isopentenyl-diphosphate D-isomerase (EC 5.3.3.2), encoded by WP_041078823.1.
- FAD + H+ + NADH → FADH2 + NAD+ in the cytosol. FAD reductase (EC 1.5.1.45), encoded by WP_011271442.1.
- FADH2 + 2 Fe3+ → FAD + 2 Fe2+ + 2 H+ in the cytosol. Fe(III) reduction, no gene assigned.
- Fe2+ + Protoporphyrin → 2 H+ + Protoheme in the cytosol. Ferrochelatase (EC 4.99.1.1), encoded by WP_041078942.1.
- FADH2 + 2 Fe2+ + 2 IscS with bound sulfur + IscU with bound [2Fe-2S] cluster → FAD + 6 H+ + 2 IscS sulfur acceptor protein + IscU with two bound [2Fe-2S] clusters in the cytosol. ISC [2Fe-2S] Synthesis II, no gene assigned.
- L-Cysteine + IscS sulfur acceptor protein → L-Alanine + IscS with bound sulfur in the cytosol. ISC Cysteine desulfuration, encoded by WP_041078624.1 or WP_041078626.1.
- L-Alanine + Pyridoxal 5'-phosphate → Pyridoxamine 5'-phosphate + Pyruvate in the cytosol. Alanine transaminase, encoded by WP_041078258.1.
- H2O + O2 + Pyridoxamine 5'-phosphate → Hydrogen peroxide + Ammonium + Pyridoxal 5'-phosphate in the cytosol. Pyridoxamine 5'-phosphate oxidase (EC 1.4.3.5), no gene assigned.
- D-Alanine + Pyridoxal 5'-phosphate → Pyridoxamine 5'-phosphate + Pyruvate in the cytosol. D-alanine transaminase, encoded by WP_041078258.1.
- Glyceraldehyde 3-phosphate + H+ + Pyruvate → CO2 + 1-deoxy-D-xylulose 5-phosphate in the cytosol. 1-deoxy-D-xylulose 5-phosphate synthase (EC 2.2.1.7), no gene assigned.
- 1-deoxy-D-xylulose 5-phosphate + H+ + NADPH → 2-C-methyl-D-erythritol 4-phosphate + NADP+ in the cytosol. 1-deoxy-D-xylulose reductoisomerase (EC 1.1.1.267), no gene assigned.
- 2-C-methyl-D-erythritol 4-phosphate + CTP + H+ → 4-(cytidine 5'-diphospho)-2-C-methyl-D-erythritol + Diphosphate in the cytosol. 2-C-methyl-D-erythritol 4-phosphate cytidylyltransferase (EC 2.7.7.60), no gene assigned.
- 4-(cytidine 5'-diphospho)-2-C-methyl-D-erythritol + ATP → 2-phospho-4-(cytidine 5'-diphospho)-2-C-methyl-D-erythritol + ADP + H+ in the cytosol. 4-(cytidine 5'-diphospho)-2-C-methyl-D-erythritol kinase (EC 2.7.1.148), no gene assigned.
- 2-phospho-4-(cytidine 5'-diphospho)-2-C-methyl-D-erythritol → 2-C-methyl-D-erythritol 2,4-cyclodiphosphate + CMP in the cytosol. 2-C-methyl-D-erythritol 2,4-cyclodiphosphate synthase (EC 4.6.1.12), no gene assigned.
- [2Fe-1S] desulfurated iron-sulfur cluster + IscS with bound sulfur + IscU scaffold protein → 4 H+ + IscS sulfur acceptor protein + IscU with bound [2Fe-2S] cluster in the cytosol. ISC [2Fe-2S] regeneration, encoded by WP_041078622.1 and WP_041078624.1.
- 4 H+ + IscU with bound [2Fe-2S] cluster → [2Fe-2S] iron-sulfur cluster + IscU scaffold protein in the cytosol. ISC [2Fe-2S] Transfer, encoded by WP_041078620.1 and WP_041078622.1.
- [2Fe-2S] iron-sulfur cluster + S-Adenosyl-L-methionine + Dethiobiotin → [2Fe-1S] desulfurated iron-sulfur cluster + Biotin + 5'-Deoxyadenosine + H+ + L-Methionine in the cytosol. Biotin synthase, no gene assigned.
- 5'-Deoxyadenosine + H2O → 5'-deoxyribose + Adenine in the cytosol. 5'-deoxyadenosine nuclosidase, no gene assigned.
- FADH2 + 2 H+ + IscU with two bound [2Fe-2S] clusters → FAD + IscU with bound [4Fe-4S] cluster in the cytosol. ISC [4Fe-4S] Reduction, encoded by WP_041078622.1.
- 4 H+ + IscU with bound [4Fe-4S] cluster → [4Fe-4S] iron-sulfur cluster + IscU scaffold protein in the cytosol. ISC [4Fe-4S] Transfer, encoded by WP_041078620.1 and WP_041078622.1.
- [4Fe-4S] iron-sulfur cluster + 2 S-Adenosyl-L-methionine + H+ + NAD+ + Octanoate (protein bound) → [2Fe-2S] iron-sulfur cluster + 2 5'-Deoxyadenosine + 2 Fe2+ + Lipoate (protein bound) + 2 L-Methionine + NADH in the cytosol. Lipoate synthase, encoded by WP_041078256.1.
- ATP + GDP → AMP + H+ + Guanosine 3',5'-bis(diphosphate) in the cytosol. GDP diphosphokinase (EC 2.7.6.5), encoded by WP_041079182.1 or WP_041079435.1.
- H2O + Guanosine 3',5'-bis(diphosphate) → GDP + Diphosphate in the cytosol. Guanosine-3',5'-bis(diphosphate) 3'-diphosphatase (EC 3.1.7.2), encoded by WP_041077883.1 or WP_041079435.1.
- Oxidized glutathione + H+ + NADPH ⇌ 2 Reduced glutathione + NADP+ in the cytosol. Glutathione oxidoreductase (EC 1.8.1.7), no gene assigned.
- GTP + H2O → 2-Amino-4-hydroxy-6-(erythro-1,2,3-trihydroxypropyl)dihydropteridine triphosphate + Formate + H+ in the cytosol. GTP cyclohydrolase I (EC 3.5.4.16), encoded by WP_041078065.1.
- 2-Amino-4-hydroxy-6-(erythro-1,2,3-trihydroxypropyl)dihydropteridine triphosphate + H2O → Dihydroneopterin monophosphate + H+ + Diphosphate in the cytosol. Dihydroneopterin triphosphate pyrophosphatase (EC 3.6.1.67), encoded by WP_041077760.1.
- Dihydroneopterin monophosphate + H2O → Dihydroneopterin + Phosphate in the cytosol. Dihydroneopterin monophosphate dephosphorylase (EC 3.6.1.-), encoded by WP_041077760.1 or WP_041078074.1.
- ATP + GTP → AMP + Guanosine 3'-diphosphate 5'-triphosphate + H+ in the cytosol. GTP diphosphokinase (EC 2.7.6.5), encoded by WP_041077883.1 or WP_041079182.1 or WP_041079435.1.
- Guanosine 3'-diphosphate 5'-triphosphate + H2O → GTP + Diphosphate in the cytosol. Guanosine 3'-diphosphate 5'-triphosphate 3'-diphosphatase (EC 3.1.7.2), encoded by WP_041079435.1.
- Guanosine 3'-diphosphate 5'-triphosphate + H2O → H+ + Phosphate + Guanosine 3',5'-bis(diphosphate) in the cytosol. Guanosine-5'-triphosphate,3'-diphosphate diphosphatase (EC 3.6.1.40), encoded by WP_041079406.1.
- H+ + 1-hydroxy-2-methyl-2-(E)-butenyl 4-diphosphate + NADH → H2O + Isopentenyl diphosphate + NAD+ in the cytosol. 1-hydroxy-2-methyl-2-(E)-butenyl 4-diphosphate reductase (ipdp) (EC 1.17.1.2), encoded by WP_041079149.1.
- H+ + Octanoyl-ACP (n-C8:0ACP) → Acyl carrier protein + Octanoate (protein bound) in the cytosol. Lipoyl(octanoyl) transferase, encoded by WP_041078448.1.
- H2O + NAD+ → AMP + 2 H+ + NMN in the cytosol. NAD diphosphatase (EC 3.6.1.9), encoded by WP_041079563.1.
- ATP + H+ + NMN → NAD+ + Diphosphate in the cytosol. Nicotinamide-nucleotide adenylyltransferase (EC 2.7.7.18), no gene assigned.
- ATP + NAD+ → ADP + H+ + NADP+ in the cytosol. NAD kinase (EC 2.7.1.23), encoded by WP_041079000.1.
- O-Succinylbenzoyl-CoA → CoA + 1,4-Dihydroxy-2-naphthoate in the cytosol. Naphthoate synthase (EC 4.1.3.36), no gene assigned.
- ATP + Pyridoxal → ADP + H+ + Pyridoxal 5'-phosphate in the cytosol. Pyridoxal kinase (EC 2.7.1.35), no gene assigned.
- ATP + Riboflavin → ADP + FMN + H+ in the cytosol. Riboflavin kinase (EC 2.7.1.26), no gene assigned.
- ATP + FMN + H+ → FAD + Diphosphate in the cytosol. FMN adenylyltransferase (EC 2.7.7.2), no gene assigned.
- ATP + N Ribosylnicotinamide C11H15N2O5 → ADP + H+ + NMN in the cytosol. Ribosylnicotinamide kinase (EC 2.7.1.22), no gene assigned.
- ATP + Thiamin → ADP + H+ + Thiamin monophosphate in the cytosol. Thiamine kinase (EC 2.7.1.89), no gene assigned.
- ATP + Thiamin monophosphate → ADP + Thiamine diphosphate in the cytosol. Thiamine-phosphate kinase (EC 2.7.4.16), no gene assigned.
- Coproporphyrinogen III + 2 H+ + O2 → 2 CO2 + 2 H2O + Protoporphyrinogen IX in the cytosol. Coproporphyrinogen oxidase (O2 required) (EC 1.3.3.3), encoded by WP_041078886.1 or WP_041079101.1.
- 1.5 O2 + Protoporphyrinogen IX → 3 H2O + Protoporphyrin in the cytosol. Protoporphyrinogen oxidase (aerobic) (EC 1.3.3.4), encoded by WP_041078868.1 or WP_041078941.1.
- 2 S-Adenosyl-L-methionine + Coproporphyrinogen III → 2 CO2 + 2 5'-Deoxyadenosine + 2 L-Methionine + Protoporphyrinogen IX in the cytosol. Oxygen Independent coproporphyrinogen-III oxidase (EC 1.3.99.22), encoded by WP_041078886.1.
- L-Glutamate 1-semialdehyde ⇌ 5-Amino-4-oxopentanoate in the cytosol. Glutamate-1-semialdehyde aminotransferase (EC 5.4.3.8), no gene assigned.
- 2 5-Amino-4-oxopentanoate → H+ + 2 H2O + Porphobilinogen in the cytosol. Porphobilinogen synthase (EC 4.2.1.24), encoded by WP_041079477.1.
- H2O + 4 Porphobilinogen → Hydroxymethylbilane + 4 Ammonium in the cytosol. Hydroxymethylbilane synthase (EC 4.3.1.8), encoded by WP_041079570.1.
- Hydroxymethylbilane → H2O + Uroporphyrinogen III in the cytosol. Uroporphyrinogen-III synthase (EC 4.2.1.75), encoded by WP_081420913.1.
- 4 H+ + Uroporphyrinogen III → 4 CO2 + Coproporphyrinogen III in the cytosol. Uroporphyrinogen decarboxylase (uroporphyrinogen III) (EC 4.1.1.37), encoded by WP_041078943.1.
- L-Glutamyl-tRNA(Glu) + H+ + NADPH → L-Glutamate 1-semialdehyde + NADP+ + TRNA (Glu) in the cytosol. Glutamyl-tRNA reductase (EC 1.2.1.70), no gene assigned.
- ATP + L-Glutamate + TRNA (Glu) → AMP + L-Glutamyl-tRNA(Glu) + Diphosphate in the cytosol. Glutamyl-tRNA synthetase (EC 6.1.1.24), encoded by WP_041077910.1 or WP_041078476.1.

Genes: WP_041078258.1, WP_041078910.1, WP_041078886.1, WP_041079101.1, WP_041077978.1, WP_041078606.1, WP_041079149.1, WP_041077760.1, WP_041078074.1, WP_011271442.1, WP_041078942.1, WP_041079182.1, WP_041079435.1, WP_041077910.1, WP_041078476.1, WP_041078065.1, WP_041079406.1, WP_041077883.1, WP_041078900.1, WP_041079162.1, WP_041079570.1, WP_041078622.1, WP_041078624.1, WP_041078620.1, WP_041078626.1, WP_041078823.1, WP_041078448.1, WP_041078256.1, WP_041079563.1, WP_041079000.1, WP_041079473.1, WP_041079523.1, WP_041078911.1, WP_041079477.1, WP_041078868.1, WP_041078941.1, WP_041077740.1, WP_081420913.1, WP_041078943.1